A KEGG organism pathway
Organism: Pseudoalteromonas tetraodonis (Prokaryotes > Bacteria > other Gammaproteobacteria > Pseudoalteromonas)
Derived from the reference map by orthology, which does not show that the pathway is active here.

## Interactions and regulation (reference wiring, genes placed by orthology)
  Key: -> activation, -| inhibition, => induced expression, =| repressed expression, --- binding, -+- dissociation, ..> indirect effect, -/- lost interaction, ... state change.
  cheA -> cheB; cheV (phosphorylation)
  cheB -> mcp/PTET_a2236 [mcp]; aer (demethylation, inhibition)
  aer -> the complex of cheW + cheA
  mcp/PTET_a2236 [mcp] -> the complex of cheW + cheA
  cheD -> mcp/PTET_a2236 [mcp]; aer
  cheR -> mcp/PTET_a2236 [mcp]; aer (methylation, inhibition)
  the complex of fliN + fliM + fliG ..> the complex of motA + motB

## Genes
  cheR (PTET_a2597): chemotaxis protein methyltransferase CheR [K00575; EC 2.1.1.80]
  cheR (PTET_a3329): chemotaxis protein methyltransferase CheR [K00575; EC 2.1.1.80]
  fliG (PTET_a1039): flagellar motor switch protein FliG [K02410]
  fliG (PTET_a2570): flagellar motor switch protein FliG [K02410]
  fliM (PTET_a2562): flagellar motor switch protein FliM [K02416]
  fliN (PTET_a1028): flagellar motor switch protein FliN/FliY [K02417]
  fliN (PTET_a2561): flagellar motor switch protein FliN/FliY [K02417]
  motA (PTET_a0771): chemotaxis protein MotA [K02556]
  motA (PTET_a1023): chemotaxis protein MotA [K02556]
  motA (PTET_a2545): chemotaxis protein MotA [K02556]
  motB (PTET_a0772): chemotaxis protein MotB [K02557]
  motB (PTET_a1025): chemotaxis protein MotB [K02557]
  motB (PTET_a2544): chemotaxis protein MotB [K02557]
  mcp (PTET_a0035): methyl-accepting chemotaxis protein [K03406]
  mcp (PTET_a1761): methyl-accepting chemotaxis protein [K03406]
  PTET_a2236: hypothetical protein [K03406]
  mcp (PTET_b0433): methyl-accepting chemotaxis protein [K03406]
  mcp (PTET_b0735): methyl-accepting chemotaxis protein [K03406]
  mcp (PTET_b0750): methyl-accepting chemotaxis protein [K03406]
  cheA (PTET_a2548): two-component system, chemotaxis family, sensor kinase CheA [K03407; EC 2.7.13.3]
  cheA (PTET_a3334): two-component system, chemotaxis family, sensor kinase CheA [K03407; EC 2.7.13.3]
  cheW (PTET_a2540): purine-binding chemotaxis protein CheW [K03408]
  cheW (PTET_a2541): purine-binding chemotaxis protein CheW [K03408]
  cheW (PTET_a3333): purine-binding chemotaxis protein CheW [K03408]
  cheX (PTET_a0403): chemotaxis protein CheX [K03409]
  cheD (PTET_a3328): chemotaxis protein CheD [K03411; EC 3.5.1.44]
  cheB (PTET_a2546): two-component system, chemotaxis family, response regulator CheB [K03412; EC 3.1.1.61, 3.5.1.44]
  cheB (PTET_a3327): two-component system, chemotaxis family, response regulator CheB [K03412; EC 3.1.1.61, 3.5.1.44]
  cheZ (PTET_a2549): chemotaxis protein CheZ [K03414]
  cheV (PTET_a0154): two-component system, chemotaxis family, chemotaxis protein CheV [K03415]
  cheV (PTET_a2598): two-component system, chemotaxis family, chemotaxis protein CheV [K03415]
  aer (PTET_a0478): aerotaxis receptor [K03776]

The pathway described above: Bacterial chemotaxis - Pseudoalteromonas tetraodonis
KEGG pathway ptd02030
Class: Cellular Processes > Cell motility
